L-cysteine biosynthesis in Roseateles asaccharophilus

Class: Amino-acid biosynthesis. Proteins placed by automatic annotation (unreviewed entries).

Sub-pathway: L-cysteine from L-serine
Step 2 of 2: cysteine synthase (EC 2.5.1.47). Genes: DFR39_104362 (A0A4R6N4D9)
  O-acetyl-L-serine + hydrogen sulfide = L-cysteine + acetate [RHEA:14829]
